AMP biosynthesis via salvage pathway in Pseudoalteromonas phenolica

Class: Purine metabolism. Proteins placed by automatic annotation (unreviewed entries).

Sub-pathway: AMP from ADP
Step 1 of 1: adenylate kinase (EC 2.7.4.3). Genes: adk (PP2015_1931, A0A0S2K2Y7)
  AMP + ATP = 2 ADP [RHEA:12973]

Sub-pathway: AMP from adenine
Step 1 of 1: adenine phosphoribosyltransferase (EC 2.4.2.7). Genes: apt (PP2015_2031, A0A0S2K2N4)
  AMP + diphosphate = 5-phospho-alpha-D-ribose 1-diphosphate + adenine [RHEA:16609]
